Organism: Palaeococcus pacificus DY20341, genome GCF_000725425.1 (Euryarchaeota); 8 of 46 orthologous groups of one pathway present.

- Cas3, CRISPR-Cas type I system-associated endonuclease/helicase Cas3 (COG1203): PAP_RS07790 (WP_048165478.1, 736 aa)
- Cas2, CRISPR/Cas system-associated endoribonuclease Cas2 (COG1343): PAP_RS07775 (WP_048165475.1, 85 aa)
- Cas4, CRISPR/Cas system-associated exonuclease Cas4, RecB family (COG1468): PAP_RS07550 (WP_048165432.1, 209 aa), PAP_RS07785 (WP_048165477.1, 169 aa)
- Cas1, CRISPR-Cas system-associated integrase Cas1 (COG1518): PAP_RS07780 (WP_048165476.1, 322 aa)
- Cas6, CRISPR/Cas system endoribonuclease Cas6, RAMP superfamily (COG1583): PAP_RS07810 (WP_048165481.1, 255 aa), PAP_RS08255 (WP_048165561.1, 256 aa)
- Cas5, CRISPR/Cas system-associated protein Cas5, RAMP superfamily (COG1688): PAP_RS07795 (WP_048165479.1, 215 aa)
- Cas7, CRISPR-Cas system type I effector complex subunit Cas7,  RAMP superfamily (COG1857): PAP_RS07800 (WP_048165480.1, 351 aa)
- Cas8b2, CRISPR-Cas system type I-B effector complex large subunit Cas8b2 (COG5939): PAP_RS07805 (WP_236626979.1, 580 aa)
Not found in this genome: Csm5 (COG1332), Cmr4 (COG1336), Csm3 (COG1337), Cas10 (COG1353), Cmr1 (COG1367), Csm2 (COG1421), Csx1 (COG1517), Csm4 (COG1567), Cmr6 (COG1604), Cmr3 (COG1769), Cas3 (COG2254), Cmr5 (COG3337), Csa3 (COG3415), Cas9 (COG3513), Cas7 (COG3649), Csm6 (COG4006), Cas4 (COG4343), Cas6a (COG5551), Cas10d (COG5930), Cas12a (COG5931), Cas3f (COG5932), Cas5f (COG5933), Cas6e (COG5934), Cas6f (COG5935), Cas7f (COG5936), Cas8a4 (COG5937), Cas8b1 (COG5938), Cas8b3 (COG5940), Cas8c (COG5941), Cas8e (COG5942), Cas8f (COG5943), Cas8g1 (COG5944), Csb1gr7 (COG5945), Csb5gr5 (COG5946), Csc1gr5 (COG5947), Csc2gr7 (COG5948), Cse2gr11 (COG5949), Csx10gr5 (COG5950)

Pathway or system: CRISPR-Cas system.
